EMBL GEMs Nitratireductor basaltis RR3 28: Pentose phosphate pathway
Organism: Nitratireductor basaltis RR3 28
12 reactions and 9 genes.
The model file names no subsystems; reactions are grouped by the subsystem or pathway that their identifiers have in BiGG, VMH, KEGG or MetaCyc, so a group may be only a fragment of its pathway.

- Sedoheptulose 1,7-bisphosphate ⇌ Dihydroxyacetone phosphate + D-Erythrose 4-phosphate in the cytosol. Sedoheptulose 1,7-bisphosphate D-glyceraldehyde-3-phosphate-lyase (EC 4.1.2.13), no gene assigned.
- Glyceraldehyde 3-phosphate + Sedoheptulose 7-phosphate ⇌ D-Erythrose 4-phosphate + D-Fructose 6-phosphate in the cytosol. Transaldolase (EC 2.2.1.2), encoded by WP_075997534.1.
- D-Erythrose 4-phosphate + D-Xylulose 5-phosphate ⇌ D-Fructose 6-phosphate + Glyceraldehyde 3-phosphate in the cytosol. Transketolase (EC 2.2.1.1), encoded by WP_075997255.1.
- Alpha-D-Ribose 5-phosphate + D-Xylulose 5-phosphate ⇌ Glyceraldehyde 3-phosphate + Sedoheptulose 7-phosphate in the cytosol. Transketolase (EC 2.2.1.1), encoded by WP_075997255.1.
- D-Glucose 6-phosphate + NADP+ ⇌ 6-phospho-D-glucono-1,5-lactone + H+ + NADPH in the cytosol. Glucose 6-phosphate dehydrogenase (EC 1.1.1.49), encoded by WP_075995589.1.
- 6-phospho-D-glucono-1,5-lactone + H2O → 6-Phospho-D-gluconate + H+ in the cytosol. 6-phosphogluconolactonase (EC 3.1.1.31), encoded by WP_075995588.1.
- 6-Phospho-D-gluconate → 2-Dehydro-3-deoxy-D-gluconate 6-phosphate + H2O in the cytosol. 6-phosphogluconate dehydratase (EC 4.2.1.12), encoded by WP_075995587.1.
- 2-Dehydro-3-deoxy-D-gluconate 6-phosphate → Glyceraldehyde 3-phosphate + Pyruvate in the cytosol. 2-dehydro-3-deoxy-phosphogluconate aldolase (EC 4.1.2.55), encoded by WP_075997400.1.
- D-Glucose 6-phosphate ⇌ Beta D glucose 6 phosphate in the cytosol. Glucose 6 phosphate isomerase (EC 5.3.1.9), encoded by WP_075995866.1.
- NADP+ + Beta D glucose 6 phosphate → 6-phospho-D-glucono-1,5-lactone + H+ + NADPH in the cytosol. Beta-D-Glucose-6-phosphate NADP+ 1-oxoreductase (EC 1.1.1.49), encoded by WP_075995589.1.
- D-Ribulose 5-phosphate ⇌ D-Xylulose 5-phosphate in the cytosol. Ribulose 5-phosphate 3-epimerase (EC 5.1.3.1), encoded by WP_075997199.1.
- H2O + Sedoheptulose 1,7-bisphosphate → Phosphate + Sedoheptulose 7-phosphate in the cytosol. Sedoheptulose-bisphosphatase (EC 3.1.3.37), encoded by WP_075996510.1.